IMP biosynthesis via de novo pathway in Vagococcus bubulae

Class: Purine metabolism. Proteins placed by automatic annotation (unreviewed entries).

Sub-pathway: IMP from 5-formamido-1-(5-phospho-D-ribosyl)imidazole-4-carboxamide
Step 1 of 1: IMP cyclohydrolase (EC 3.5.4.10); phosphoribosylaminoimidazolecarboxamide formyltransferase (EC 2.1.2.3). Genes: purH (CBF36_07340, A0A429ZIV8)
  IMP + H2O = 5-formamido-1-(5-phospho-D-ribosyl)imidazole-4-carboxamide [RHEA:18445]
  (6R)-10-formyltetrahydrofolate + 5-amino-1-(5-phospho-beta-D-ribosyl)imidazole-4-carboxamide = 5-formamido-1-(5-phospho-D-ribosyl)imidazole-4-carboxamide + (6S)-5,6,7,8-tetrahydrofolate [RHEA:22192]

Sub-pathway: N(1)-(5-phospho-D-ribosyl)glycinamide from 5-phospho-alpha-D-ribose 1-diphosphate
Step 1 of 2: amidophosphoribosyltransferase (EC 2.4.2.14). Genes: purF (CBF36_07325, A0A429ZIW3)
  5-phospho-beta-D-ribosylamine + L-glutamate + diphosphate = 5-phospho-alpha-D-ribose 1-diphosphate + L-glutamine + H2O [RHEA:14905]
Step 2 of 2: phosphoribosylamine--glycine ligase (EC 6.3.4.13). Genes: purD (CBF36_07345, A0A429ZIX0)
  5-phospho-beta-D-ribosylamine + glycine + ATP = N(1)-(5-phospho-beta-D-ribosyl)glycinamide + ADP + phosphate + H(+) [RHEA:17453]

Sub-pathway: N(2)-formyl-N(1)-(5-phospho-D-ribosyl)glycinamide from N(1)-(5-phospho-D-ribosyl)glycinamide (10-formyl THF route)
Step 1 of 1: phosphoribosylglycinamide formyltransferase 1 (EC 2.1.2.2). Genes: purN (CBF36_07335, A0A429ZIX1)
  N(1)-(5-phospho-beta-D-ribosyl)glycinamide + (6R)-10-formyltetrahydrofolate = N(2)-formyl-N(1)-(5-phospho-beta-D-ribosyl)glycinamide + (6S)-5,6,7,8-tetrahydrofolate + H(+) [RHEA:15053]

Sub-pathway: 5-amino-1-(5-phospho-D-ribosyl)imidazole from N(2)-formyl-N(1)-(5-phospho-D-ribosyl)glycinamide
Step 1 of 2: phosphoribosylformylglycinamidine synthase (EC 6.3.5.3). Genes: purS (CBF36_07310, A0A429ZIV7), purL (CBF36_07320, A0A429ZIV9)
  N(2)-formyl-N(1)-(5-phospho-beta-D-ribosyl)glycinamide + L-glutamine + ATP + H2O = 2-formamido-N(1)-(5-O-phospho-beta-D-ribosyl)acetamidine + L-glutamate + ADP + phosphate + H(+) [RHEA:17129]
Step 1 of 2: phosphoribosylformylglycinamidine synthase (EC 6.3.5.3); glutaminase (EC 3.5.1.2). Genes: purQ (CBF36_07315, A0A429ZIW6)
  N(2)-formyl-N(1)-(5-phospho-beta-D-ribosyl)glycinamide + L-glutamine + ATP + H2O = 2-formamido-N(1)-(5-O-phospho-beta-D-ribosyl)acetamidine + L-glutamate + ADP + phosphate + H(+) [RHEA:17129]
  L-glutamine + H2O = L-glutamate + NH4(+) [RHEA:15889]
Step 2 of 2: phosphoribosylformylglycinamidine cyclo-ligase (EC 6.3.3.1). Genes: purM (CBF36_07330, A0A429ZIW2)
  2-formamido-N(1)-(5-O-phospho-beta-D-ribosyl)acetamidine + ATP = 5-amino-1-(5-phospho-beta-D-ribosyl)imidazole + ADP + phosphate + H(+) [RHEA:23032]

Sub-pathway: 5-amino-1-(5-phospho-D-ribosyl)imidazole-4-carboxylate from 5-amino-1-(5-phospho-D-ribosyl)imidazole (N5-CAIR route)
Step 1 of 2: 5-(carboxyamino)imidazole ribonucleotide synthase (EC 6.3.4.18). Genes: purK (CBF36_07295, A0A429ZIW7)
  5-amino-1-(5-phospho-beta-D-ribosyl)imidazole + hydrogencarbonate + ATP = 5-carboxyamino-1-(5-phospho-D-ribosyl)imidazole + ADP + phosphate + 2 H(+) [RHEA:19317]
Step 2 of 2: 5-(carboxyamino)imidazole ribonucleotide mutase (EC 5.4.99.18). Genes: purE (CBF36_07290, A0A429ZIW0)
  5-carboxyamino-1-(5-phospho-D-ribosyl)imidazole + H(+) = 5-amino-1-(5-phospho-D-ribosyl)imidazole-4-carboxylate [RHEA:13193]

Sub-pathway: 5-amino-1-(5-phospho-D-ribosyl)imidazole-4-carboxamide from 5-amino-1-(5-phospho-D-ribosyl)imidazole-4-carboxylate
Step 1 of 2: phosphoribosylaminoimidazolesuccinocarboxamide synthase (EC 6.3.2.6). Genes: purC (CBF36_07305, A0A429ZIW5)
  5-amino-1-(5-phospho-D-ribosyl)imidazole-4-carboxylate + L-aspartate + ATP = (2S)-2-[5-amino-1-(5-phospho-beta-D-ribosyl)imidazole-4-carboxamido]succinate + ADP + phosphate + 2 H(+) [RHEA:22628]
Step 2 of 2: adenylosuccinate lyase (EC 4.3.2.2). Genes: CBF36_07300 (A0A429ZIV3)
  N(6)-(1,2-dicarboxyethyl)-AMP = fumarate + AMP [RHEA:16853]
  (2S)-2-[5-amino-1-(5-phospho-beta-D-ribosyl)imidazole-4-carboxamido]succinate = 5-amino-1-(5-phospho-beta-D-ribosyl)imidazole-4-carboxamide + fumarate [RHEA:23920]
